A KEGG organism pathway
Organism: Streptomyces cyaneofuscatus (Prokaryotes > Bacteria > Actinomycetota > Streptomyces)
Projected from a reference pathway through KEGG orthologs, so not all of it need apply to this organism.

Genes:
* R2B67_07270: RNA polymerase sigma factor [K03086]
* R2B67_26055: RNA polymerase sigma factor [K03086]
* whiG (R2B67_08140): RNA polymerase sigma factor WhiG [K02405]

Name of this pathway: Flagellar assembly - Streptomyces cyaneofuscatus
KEGG pathway scye02040
Class: Cellular Processes > Cell motility
